Furfural degradation - Bradyrhizobium ottawaense
KEGG pathway bot00365
Organism: Bradyrhizobium ottawaense (Prokaryotes > Bacteria > Alphaproteobacteria > Bradyrhizobium)
The steps and any description are KEGG's general ones. This genome's genes are matched to them by orthology.
Class: Metabolism > Xenobiotics biodegradation and metabolism

## Reactions
* Furfural => 2-Furoate. Furfural + H2O + Oxygen <=> 2-Furoate + Hydrogen peroxide (R10212). Catalysed by 5-(hydroxymethyl)furfural/furfural oxidase: CIT37_34325.
* 2-Furoate => 2-Furoyl-CoA. ATP + 2-Furoate + CoA <=> AMP + Diphosphate + 2-Furoyl-CoA (R02986, EC 6.2.1.31). Catalysed by 2-furoate---CoA ligase: CIT37_36535.
* 2-Furoyl-CoA => S-(5-Hydroxy-2-furoyl)-CoA. 2-Furoyl-CoA + Acceptor + H2O <=> S-(5-Hydroxy-2-furoyl)-CoA + Reduced acceptor (R02987, EC 1.3.99.8). Catalysed by 2-furoyl-CoA dehydrogenase large subunit: CIT37_36550; 2-furoyl-CoA dehydrogenase FAD binding subunit: CIT37_36545; 2-furoyl-CoA dehydrogenase 2Fe-2S iron sulfur subunit: CIT37_36540.
* 2-Oxoglutaryl-CoA => 2-Oxoglutarate. 2-Oxoglutaryl-CoA + H2O <=> 2-Oxoglutarate + CoA (R10210). Catalysed by 2-oxoglutaroyl-CoA hydrolase: CIT37_36530.
* 5-Hydroxymethyl-2-furaldehyde => 2,5-Furandicarboxylate. 5-Hydroxymethyl-2-furaldehyde + 3 Oxygen + 2 H2O <=> 2,5-Furandicarboxylate + 3 Hydrogen peroxide (R10858, EC 1.1.3.47). Catalysed by 5-(hydroxymethyl)furfural/furfural oxidase: CIT37_34325.
* 2,5-Furandicarboxylate => 2-Furoate. 2,5-Furandicarboxylate <=> 2-Furoate + CO2 (R10213). Catalysed by 2,5-furandicarboxylate decarboxylase 1: CIT37_36560.
